Siroheme biosynthesis in Kyrpidia spormannii

Class: Porphyrin-containing compound metabolism. Proteins placed by automatic annotation (unreviewed entries).

Sub-pathway: sirohydrochlorin from precorrin-2
Step 1 of 1: precorrin-2 dehydrogenase (EC 1.3.1.76). Genes: CVV65_04710 (A0A2K8NAV4)
  precorrin-2 + NAD(+) = sirohydrochlorin + NADH + 2 H(+) [RHEA:15613]
